Organism: Quercus lobata
Source: MapMan bin assignment (PLAZA 5.0)

Genes assigned to this bin (3):
- LOC115969319 (D-3-phosphoglycerate dehydrogenase 1, chloroplastic-like)
- LOC115974127 (D-3-phosphoglycerate dehydrogenase 3, chloroplastic-like)
- LOC115989704 (D-3-phosphoglycerate dehydrogenase 2, chloroplastic-like)

MapMan bin: Amino acid metabolism > biosynthesis > serine family > non-photorespiratory serine > phosphoglycerate dehydrogenase
Identifier: 4.1.4.1.1
Parent bin: Amino acid metabolism > biosynthesis > serine family > non-photorespiratory serine
